Valine, leucine and isoleucine degradation in Acinetobacter sp. (strain ADP1)
Subsystem of Path2Models BMID000000140771, a genome-scale metabolic model of Acinetobacter sp. (strain ADP1). It holds 25 reactions and 42 genes.
The model assigns no subsystems; reactions are grouped by the KEGG pathway of their KEGG reaction, so a group may be only a fragment of its pathway. Arrows are two-way because the pipeline did not curate directions.

reaction | equation | compartment | EC | gene rule | PMID
MNXR3946_i: succinyl-CoA:acetoacetate CoA-transferase | acetoacetate + succinyl-CoA(5-) <=> acetoacetyl-CoA(4-) + succinate(2-) | intracellular | 2.8.3.5 | ACIAD_RS11410 [ACIAD2513] or ACIAD_RS11415 [ACIAD2514] | -
MNXR341_i: Acetyl-CoA:acetyl-CoA C-acetyltransferase | CoA + acetoacetyl-CoA(4-) <=> 2 acetyl-CoA(4-) | intracellular | 2.3.1.16, 2.3.1.9 | ACIAD_RS03195 [ACIAD0694] or ACIAD_RS07195 [ACIAD1569] or ACIAD_RS07400 [ACIAD1612] or ACIAD_RS07780 [ACIAD1689] or ACIAD_RS09100 [ACIAD1977] or ACIAD_RS11425 [ACIAD2516] or ACIAD_RS13495 [ACIAD2988] | -
MNXR2984_i: (S)-3-hydroxy-3-methylglutaryl-CoA acetoacetate-lyase (acetyl-CoA-forming) | acetoacetate + acetyl-CoA(4-) <=> (3S)-3-hydroxy-3-methylglutaryl-CoA(5-) | intracellular | 4.1.3.4 | ACIAD_RS12725 [ACIAD2820] or MetaCyc_GJVV_2614_MONOMER | -
MNXR342_i: acetyl-CoA:propanoyl-CoA 2-C-acetyltransferase | CoA + 2-methylacetoacetyl-CoA(4-) <=> acetyl-CoA(4-) + propionyl-CoA(4-) | intracellular | 2.3.1.16, 2.3.1.9 | fadA [ACIAD0334] or pcaF [ACIAD1706] | -
MNXR3609_i: (S)-Methylmalonate semialdehyde:NAD+ oxidoreductase (CoA-propanoylating) | CoA + NAD(+) + (S)-methylmalonate semialdehyde <=> NADH(2-) + CO(2) + propionyl-CoA(4-) | intracellular | 1.2.1.27 | ACIAD_RS07360 [ACIAD1604] | -
MNXR60447_i: R07603 | 2 H(+) + (S)-3-methyl-2-oxovalerate + Thiamine diphosphate <=> CO(2) + 2-Methyl-1-hydroxybutyl-TPP | intracellular | 1.2.4.4 | lpdA [ACIAD1020] or lpdA [ACIAD2874] or ACIAD_RS14215 [ACIAD3145] | -
MNXR60448_i: R07604 | H(+) + [Dihydrolipoyllysine-residue (2-methylpropanoyl)transferase] S-(2-methylbutanoyl)dihydrolipoyllysine + Thiamine diphosphate <=> 2-Methyl-1-hydroxybutyl-TPP + Enzyme N6-(lipoyl)lysine | intracellular | 1.2.4.4 | lpdA [ACIAD1020] or lpdA [ACIAD2874] or ACIAD_RS14215 [ACIAD3145] | -
MNXR60456_i: enzyme N6-(dihydrolipoyl)lysine:NAD+ oxidoreductase | H(+) + NADH(2-) + Enzyme N6-(lipoyl)lysine <=> dihydrolipoylprotein + NAD(+) | intracellular | 1.8.1.4 | lpdA [ACIAD1020] or lpdA [ACIAD2874] or ACIAD_RS14215 [ACIAD3145] or odhB [ACIAD2875] or ACIAD_RS12985 [ACIAD2876] or ACIAD_RS04685 [ACIAD1017] or ACIAD_RS04690 [ACIAD1018] or ACIAD_RS04695 [ACIAD1019] or ACIAD_RS15855 [ACIAD3506] or aceE [ACIAD3507] | -
MNXR59455_i: (S)-2-methylbutanoyl-CoA:enzyme N6-(dihydrolipoyl)lysine S-(2-methylbutanoyl)transferase | dihydrolipoylprotein + 2-methylbutanoyl-CoA <=> CoA + [Dihydrolipoyllysine-residue (2-methylpropanoyl)transferase] S-(2-methylbutanoyl)dihydrolipoyllysine | intracellular | 2.3.1.168 | lpdA [ACIAD1020] or lpdA [ACIAD2874] or ACIAD_RS14215 [ACIAD3145] | -
MNXR2960_i: 3-Hydroxy-2-methylpropanoate:NAD+ oxidoreductase | 3-hydroxy-2-isobutyrate + NAD(+) <=> H(+) + NADH(2-) + (S)-methylmalonate semialdehyde | intracellular | 1.1.1.31, 1.1.1.35 | fadB [ACIAD0335] or ACIAD_RS13500 [ACIAD2989] or ACIAD_RS00170 [ACIAD0032] or mmsB [ACIAD1605] or ACIAD_RS10595 [ACIAD2316] or ACIAD_RS13900 [ACIAD3074] or MetaCyc_GJVV_2850_MONOMER or MetaCyc_GJVV_35_MONOMER or MetaCyc_GJVV_1519_MONOMER or MetaCyc_GJVV_2173_MONOMER | -
MNXR15472_i: (S)-Methylmalonate semialdehyde:NAD+ oxidoreductase | H2O + NAD(+) + (S)-methylmalonate semialdehyde <=> 2 H(+) + NADH(2-) + methylmalonate(2-) | intracellular | 1.2.1.3 | ACIAD_RS07230 [ACIAD1577] or exaC [ACIAD2018] or tgnC [ACIAD2542] | -
MNXR2909_i: (2S,3S)-3-hydroxy-2-methylbutanoyl-CoA:NAD+ oxidoreductase | H(+) + NADH(2-) + 2-methylacetoacetyl-CoA(4-) <=> (2S,3S)-3-hydroxy-2-methylbutanoyl-CoA(4-) + NAD(+) | intracellular | 1.1.1.178, 1.1.1.35 | fadB [ACIAD0335] or ACIAD_RS13500 [ACIAD2989] | -
MNXR1873_i: (2S,3S)-3-Hydroxy-2-methylbutanoyl-CoA hydro-liase | H2O + 2-methylbut-2-enoyl-CoA <=> (2S,3S)-3-hydroxy-2-methylbutanoyl-CoA(4-) | intracellular | 4.2.1.17 | fadB [ACIAD0335] or ACIAD_RS07380 [ACIAD1608] or ACIAD_RS13500 [ACIAD2989] | -
MNXR5732_i: L-leucine:NAD+ oxidoreductase (deaminating) | H(+) + NADH(2-) + NH4(+) + 4-methyl-2-oxopentanoate <=> L-leucine zwitterion + H2O + NAD(+) | intracellular | 1.4.1.9 | ACIAD_RS02725 [ACIAD0597] | -
MNXR31792_i: L-Leucine:2-oxoglutarate aminotransferase | 4-methyl-2-oxopentanoate + L-glutamate <=> L-leucine zwitterion + 2-oxoglutarate | intracellular | 2.6.1.42, 2.6.1.6, 2.6.1.67 | ACIAD_RS02725 [ACIAD0597] or MetaCyc_GJVV_557_MONOMER | -
MNXR32586_i: L-Valine:2-oxoglutarate aminotransferase | 3-methyl-2-oxobutanoate + L-glutamate <=> L-valine zwitterion + 2-oxoglutarate | intracellular | 2.6.1.42, 2.6.1.6 | ACIAD_RS02725 [ACIAD0597] or ACIAD_RS09575 [ACIAD2087] or MetaCyc_GJVV_557_MONOMER | -
MNXR31743_i: L-Isoleucine:2-oxoglutarate aminotransferase | 2-oxoglutarate + L-isoleucine zwitterion <=> (S)-3-methyl-2-oxovalerate + L-glutamate | intracellular | 2.6.1.42, 2.6.1.67 | ACIAD_RS02725 [ACIAD0597] or MetaCyc_GJVV_557_MONOMER | -
MNXR5949_i: L-Isoleucine:oxygen oxidoreductase (deaminating) | H2O + L-isoleucine zwitterion + dioxygen <=> NH4(+) + hydrogen peroxide + (S)-3-methyl-2-oxovalerate | intracellular | 1.4.3.2 | ACIAD_RS02725 [ACIAD0597] | -
MNXR14818_i: L-Valine:NAD+ oxidoreductase(deaminating) | H(+) + NADH(2-) + NH4(+) + 3-methyl-2-oxobutanoate <=> L-valine zwitterion + H2O + NAD(+) | intracellular | 1.4.1.23, 1.4.1.9 | ACIAD_RS02725 [ACIAD0597] or ACIAD_RS09575 [ACIAD2087] | -
MNXR30457_i: L-3-amino-isobutanoate:2-oxoglutarate aminotransferase | 2-oxoglutarate + (S)-3-aminoisobutyric acid zwitterion <=> L-glutamate + (S)-methylmalonate semialdehyde | intracellular | 2.6.1.22 | MetaCyc_GJVV_3190_MONOMER | -
MNXR32870_i: (S)-3-Hydroxyisobutyryl-CoA hydro-lyase | H2O + methacrylyl-CoA <=> (S)-3-hydroxyisobutyryl-CoA | intracellular | 4.2.1.17 | fadB [ACIAD0335] or ACIAD_RS07380 [ACIAD1608] or ACIAD_RS13500 [ACIAD2989] | -
MNXR59384_i: 2-methylpropanoyl-CoA:(acceptor) 2,3-oxidoreductase | AH2 + methacrylyl-CoA <=> isobutyryl-CoA + an oxidized electron acceptor | intracellular | 1.3.8.1, 1.3.8.7, 1.3.99.-, 1.3.99.12 | ACIAD_RS07180 [ACIAD1566] | -
MNXR57763_i: (S)-2-methylbutanoyl-CoA:acceptor 2,3-oxidoreductase | AH2 + 2-methylbut-2-enoyl-CoA <=> 2-methylbutanoyl-CoA + an oxidized electron acceptor | intracellular | 1.3.8.1, 1.3.8.7, 1.3.99.12, 1.3.99.2, 1.3.99.3 | ACIAD_RS07180 [ACIAD1566] | -
MNXR54968_i: 3-methylbutanoyl-CoA:(acceptor) 2,3-oxidoreductase | H(+) + isovaleryl-CoA + FAD <=> H(+) + FADH2 + 3-methylbut-2-enoyl-CoA | intracellular | 1.3.8.4, 1.3.8.7, 1.3.99.10, 1.3.99.3 | ACIAD_RS07180 [ACIAD1566] | -
MNXR5605_i: 3-Hydroxyisopentyl-CoA hydro-lyase | H2O + 3-methylbut-2-enoyl-CoA <=> 3-hydroxyisovaleryl-CoA | intracellular | 4.2.1.17 | fadB [ACIAD0335] or ACIAD_RS07380 [ACIAD1608] or ACIAD_RS13500 [ACIAD2989] | -